One subsystem of AGORA2 Oceanobacillus caeni HM6, a genome-scale metabolic model of Oceanobacillus caeni HM6, version 2.01: 13 reactions and 7 genes.
Reactions are grouped by the subsystem they have in other AGORA2 strains.

- Adenosyl cobyrinate diamide + 4 ATP + 4 L-glutamine + 4 Water => adenosyl-cobyric acid + 4 ADP + 4 L-glutamate + 4 proton + 4 hydrogenphosphate in the cytoplasm. adenosylcobyric acid synthase (glutamine-hydrolysing) (EC 6.3.5.10), encoded by AFL42_RS12180.
- adenosyl-cobyric acid + 1-Aminopropan-2-ol + ATP => Adenosyl cobinamide + ADP + proton + hydrogenphosphate in the cytoplasm. adenosylcobinamide-phosphate synthase (EC 6.3.1.10), encoded by AFL42_RS12165.
- Adenosyl cobinamide + ATP => Adenosyl cobinamide phosphate + ADP + proton in the cytoplasm. Adenosyl cobinamide kinase (EC 2.7.1.156), encoded by AFL42_RS12175.
- Adenosyl cobinamide phosphate + GTP + proton => Adenosine-GDP-cobinamide + Diphosphate in the cytoplasm. Adenosyl cobinamide phosphate guanyltransferase (EC 2.7.1.156), encoded by AFL42_RS12175.
- Adenosine-GDP-cobinamide + N1-(alpha-D-ribosyl)-5,6-dimethylbenzimidazole => Adenosylcobalamin + GMP + proton in the cytoplasm. Adenosylcobalamin 5-phosphate synthase (EC 3.1.3.73), encoded by AFL42_RS12185.
- Adenosyl cobinamide + GTP => Adenosyl cobinamide phosphate + GDP + proton in the cytoplasm. Adenosyl cobinamide kinase (GTP) (EC 2.7.1.156), encoded by AFL42_RS12175.
- ATP + Cobinamide + proton <=> Adenosyl cobinamide + triphosphate(5-) in the cytoplasm. Cobinamide adenyltransferase (EC 2.5.1.17), no gene assigned.
- adenosyl-cobyric acid + D-1-Aminopropan-2-ol O-phosphate + ATP => Adenosyl cobinamide phosphate + ADP + proton + hydrogenphosphate in the cytoplasm. adenosylcobinamide-phosphate synthase (EC 6.3.1.10), encoded by AFL42_RS12165.
- 2 S-Adenosyl-L-methionine + Coproporphyrinogen III => 2 Carbon dioxide + 2 5-Deoxyadenosine + 2 L-methionine + Protoporphyrinogen IX in the cytoplasm. Oxygen Independent coproporphyrinogen-III oxidase (EC 1.3.99.22), no gene assigned.
- N1-(5-Phospho-alpha-D-ribosyl)-5,6-dimethylbenzimidazole + Water => hydrogenphosphate + N1-(alpha-D-ribosyl)-5,6-dimethylbenzimidazole in the cytoplasm. alpha-ribazole 5-phosphate phosphatase (EC 3.1.3.-), encoded by AFL42_RS12190.
- proton + L-Threonine O-3-phosphate => D-1-Aminopropan-2-ol O-phosphate + Carbon dioxide in the cytoplasm. threonine-phosphate decarboxylase (EC 4.1.1.81), encoded by AFL42_RS12170.
- S-Adenosyl-L-methionine + Uroporphyrinogen III <=> S-Adenosyl-L-homocysteine + proton + Precorrin 1 in the cytoplasm. S adenosyl L methionine uroporphyrinogen III C methyltransferase, encoded by AFL42_RS14505.
- S-Adenosyl-L-methionine + Precorrin 1 <=> S-Adenosyl-L-homocysteine + dihydrosirohydrochlorin in the cytoplasm. S adenosyl L methionine precorrin 1 C methyltransferase, encoded by AFL42_RS14505.

Genes: AFL42_RS12175, AFL42_RS12165, AFL42_RS12180, AFL42_RS12185, AFL42_RS14505, AFL42_RS12190, AFL42_RS12170

Subsystem: Vitamin B12 metabolism